Base excision repair - Acidithiobacillus ferrivorans
KEGG pathway afi03410
Organism: Acidithiobacillus ferrivorans (Prokaryotes > Bacteria > other Pseudomonadota > Acidithiobacillus)
Genes are placed on KEGG's reference pathway by orthology. The organism may not use every step.
Class: Genetic Information Processing > Replication and repair

Genes:
- Acife_0577: endonuclease III [K10773; EC 3.2.2.-, 4.2.99.18]
- Acife_2894: A/G-specific adenine glycosylase [K03575; EC 3.2.2.31]
- Acife_0551: Formamidopyrimidine-DNA glycosylase [K10563; EC 3.2.2.23, 4.2.99.18]
- Acife_0853: DNA-binding DNA glycosylase/AP lyase, H2TH [K10563; EC 3.2.2.23, 4.2.99.18]
- Acife_0386: DNA repair protein and transcriptional regulator, AraC family [K13529; EC 3.2.2.21]
- Acife_1681: DNA repair protein and transcriptional regulator, AraC family [K13529; EC 3.2.2.21]
- Acife_0266: phage SPO1 DNA polymerase-related protein [K21929; EC 3.2.2.27]
- Acife_2866: exodeoxyribonuclease III Xth [K01142; EC 3.1.11.2]
- Acife_2870: exodeoxyribonuclease III Xth [K01142; EC 3.1.11.2]
- Acife_3099: DNA polymerase I [K02335; EC 2.7.7.7]
- Acife_0873: phosphoesterase RecJ domain protein [K07462; EC 3.1.-.-]
- Acife_1605: DNA ligase [K01972; EC 6.5.1.2]
